Organism: Cucumis sativus L.
Source: MapMan bin assignment (PLAZA 5.0)

Symbiosis signalling pathway (26):
CsaV3_1G003450, CsaV3_1G045780, CsaV3_2G016960, CsaV3_3G001050, CsaV3_3G009290, CsaV3_3G012690, CsaV3_3G012700, CsaV3_3G040530, CsaV3_3G045920, CsaV3_4G002550, CsaV3_4G006840, CsaV3_4G012210, CsaV3_4G017490, CsaV3_4G037270, CsaV3_5G001400, CsaV3_5G029810, CsaV3_5G030100, CsaV3_5G030110, CsaV3_5G037330, CsaV3_5G038270, CsaV3_6G003620, CsaV3_6G004640, CsaV3_6G007530, CsaV3_6G042540, CsaV3_6G042580,
CsaV3_7G034480

Arbuscule branching (3):
CsaV3_1G000850, CsaV3_2G033970, CsaV3_7G029990

Lipid biosynthesis (2):
CsaV3_5G028670 CsaV3_3G041840

Solute transport (2):
CsaV3_1G007250, CsaV3_6G044780

MapMan bin: External stimuli response > symbiont
Identifier: 26.10
Parent bin: External stimuli response
Child terms with annotated genes: External stimuli response > symbiont > symbiosis signalling pathway (26); External stimuli response > symbiont > arbuscule branching (3); External stimuli response > symbiont > lipid biosynthesis (2); External stimuli response > symbiont > solute transport (2)
